Acetyl-CoA biosynthesis in Talaromyces pinophilus

Class: Metabolic intermediate biosynthesis. Proteins placed by automatic annotation (unreviewed entries).

Sub-pathway: acetyl-CoA from acetate
Step 1 of 2: acetate kinase (EC 2.7.2.1). Genes: TCE0_034r10647 (A0A6V8HL77)
  acetate + ATP = acetyl phosphate + ADP [RHEA:11352]
